# Benzoate degradation - Ketogulonicigenium vulgare Y25
KEGG pathway kvu00362
Organism: Ketogulonicigenium vulgare Y25 (Prokaryotes > Bacteria > Alphaproteobacteria > Ketogulonicigenium)
The steps and any description are KEGG's general ones. This genome's genes are matched to them by orthology.
Class: Metabolism > Xenobiotics biodegradation and metabolism

Reactions
  Cyclohexane-1-carboxylate => trans-4-Hydroxycyclohexanecarboxylate. Cyclohexane-1-carboxylate + 2 Reduced ferredoxin + Oxygen + 2 H+ <=> trans-4-Hydroxycyclohexanecarboxylate + 2 Oxidized ferredoxin + H2O (R13327, EC 1.14.15.40). Catalysed by 3-phenylpropionate/trans-cinnamate dioxygenase ferredoxin reductase component: EIO_0493; ferredoxin, 2Fe-2S: EIO_0828.
  Catechol => 2-Hydroxymuconate semialdehyde. Catechol + Oxygen <=> 2-Hydroxymuconate semialdehyde (R00816, EC 1.13.11.2). Catalysed by catechol 2,3-dioxygenase: EIO_0883, EIO_2354.
  3-Oxoadipate => 3-Oxoadipyl-CoA. Succinyl-CoA + 3-Oxoadipate <=> Succinate + 3-Oxoadipyl-CoA (R02990, EC 2.8.3.6). Catalysed by 3-oxoadipate CoA-transferase, alpha subunit: EIO_3178; 3-oxoadipate CoA-transferase, beta subunit: EIO_3177.
  3-Oxoadipyl-CoA => Succinyl-CoA + Acetyl-CoA. Succinyl-CoA + Acetyl-CoA <=> CoA + 3-Oxoadipyl-CoA (R00829, EC 2.3.1.174). Catalysed by 3-oxoadipyl-CoA thiolase: EIO_3176.
  3,4-Dihydroxybenzoate => 3-Carboxy-cis,cis-muconate. 3,4-Dihydroxybenzoate + Oxygen <=> 3-Carboxy-cis,cis-muconate (R01631, EC 1.13.11.3). Catalysed by protocatechuate 3,4-dioxygenase, alpha subunit: EIO_3172; protocatechuate 3,4-dioxygenase, beta subunit: pcaH (EIO_3173).
  3-Carboxy-cis,cis-muconate => 2-Carboxy-2,5-dihydro-5-oxofuran-2-acetate. 2-Carboxy-2,5-dihydro-5-oxofuran-2-acetate <=> 3-Carboxy-cis,cis-muconate (R03307, EC 5.5.1.2). Catalysed by 3-carboxy-cis,cis-muconate cycloisomerase: pcaB (EIO_3170).
  2-Carboxy-2,5-dihydro-5-oxofuran-2-acetate <=> 2-Oxo-2,3-dihydrofuran-5-acetate. 2-Carboxy-2,5-dihydro-5-oxofuran-2-acetate <=> 2-Oxo-2,3-dihydrofuran-5-acetate + CO2 (R03470, EC 4.1.1.44). Catalysed by 4-carboxymuconolactone decarboxylase: EIO_3174.
  Parapyruvate => Pyruvate. Parapyruvate <=> 2 Pyruvate (R00008, EC 4.1.3.17). Catalysed by 4-hydroxy-4-methyl-2-oxoglutarate aldolase: EIO_1889, menG (EIO_1907).
  4-Hydroxybenzoate <=> 3,4-Dihydroxybenzoate. 4-Hydroxybenzoate + Oxygen + NADPH + H+ <=> 3,4-Dihydroxybenzoate + NADP+ + H2O (R01298, EC 1.14.13.2). Catalysed by p-hydroxybenzoate 3-monooxygenase: EIO_3167.
  4-Carboxy-4-hydroxy-2-oxoadipate <=> Oxaloacetate + Pyruvate (R00350, EC 4.1.3.17). Catalysed by 4-hydroxy-4-methyl-2-oxoglutarate aldolase: EIO_1889, menG.
  3-Sulfocatechol => 2-Hydroxymuconate. 3-Sulfocatechol + Oxygen + H2O <=> 2-Hydroxymuconate + Sulfite (R07795, EC 1.13.11.2). Catalysed by catechol 2,3-dioxygenase: EIO_0883, EIO_2354.

Compounds on the reference map, across all species
Pyruvate; Acetyl-CoA; Oxaloacetate; Acetaldehyde; Catechol; Succinyl-CoA; Phenol; 4-Hydroxybenzoate; Benzoate; 2,3-Dihydroxybenzoate; 3,4-Dihydroxybenzoate; Acetoacetyl-CoA; Benzoyl-CoA; Glutaryl-CoA; Hydroquinone; 3-Hydroxybenzoate; 2-Hydroxy-2,4-pentadienoate; 2,5-Dihydroxybenzoate; 2-Hydroxymuconate semialdehyde; 3-Oxoadipate; Crotonoyl-CoA; Pimeloyl-CoA; (S)-3-Hydroxybutanoyl-CoA; 3-Carboxy-cis,cis-muconate; 2-Carboxy-2,5-dihydro-5-oxofuran-2-acetate; Benzene; Resorcinol; 2-Maleylacetate; 3-Oxoadipyl-CoA; Glutaconyl-1-CoA; cis,cis-Muconate; 2-Hydroxymuconate; 4-Methoxybenzoate; Benzene-1,2,4-triol; 4-Hydroxybenzoyl-CoA; gamma-Oxalocrotonate; 2-Oxo-2,3-dihydrofuran-5-acetate; 4-Hydroxy-2-oxopentanoate; 2-Pyrone-4,6-dicarboxylate; 3-Hydroxy-cis,cis-muconate; 4-Oxocyclohexanecarboxylate; cis-1,2-Dihydrobenzene-1,2-diol; 4-Carboxy-4-hydroxy-2-oxoadipate; (1E,3E)-4-Hydroxybuta-1,3-diene-1,2,4-tricarboxylate; trans-4-Hydroxycyclohexanecarboxylate; (1E)-4-Oxobut-1-ene-1,2,4-tricarboxylate; 3-Carboxy-2-hydroxymuconate semialdehyde; 4-Carboxy-2-hydroxymuconate semialdehyde; 3-Carboxy-2,5-dihydro-5-oxofuran-2-acetate; 2-Hydroxy-2-hydropyrone-4,6-dicarboxylate; Parapyruvate; 4-Methylene-2-oxoglutarate; (1R,6S)-1,6-Dihydroxycyclohexa-2,4-diene-1-carboxylate; Cyclohexa-1,5-diene-1-carbonyl-CoA; 2-Aminobenzenesulfonate; 3-Sulfocatechol; 3-Hydroxypimeloyl-CoA; 3-Oxopimeloyl-CoA; 6-Carboxyhex-2-enoyl-CoA; 6-Hydroxycyclohex-1-ene-1-carbonyl-CoA; Cyclohexa-2,5-diene-1-carbonyl-CoA; Cyclohexa-1,4-diene-1-carbonyl-CoA; Cyclohex-1-ene-1-carbonyl-CoA; 2-Hydroxycyclohexane-1-carbonyl-CoA; 2-Oxocyclohexane-1-carbonyl-CoA; 6-Oxocyclohex-1-ene-1-carbonyl-CoA; Cyclohexane-1-carboxylate; Cyclohexane-1-carbonyl-CoA; 5-Carboxy-2-pentenoyl-CoA; (S)-5-Oxo-2,5-dihydrofuran-2-acetate; 3,4-Didehydroadipyl-CoA; 3,4-Didehydroadipyl-CoA semialdehyde; 2,3-Epoxy-2,3-dihydrobenzoyl-CoA; 2,6-Dihydroxybenzoate; cis-4-Hydroxycyclohexane-1-carboxylate; 4-Oxocyclohex-2-ene-1-carboxylate; 4-Oxocyclohex-2,5-dienecarboxylate

Related pathways
  Glycolysis / Gluconeogenesis; Citrate cycle (TCA cycle); Tyrosine metabolism; Phenylalanine metabolism; Folate biosynthesis
